SapurV1A.0024s0520 targets
Salix purpurea, PlantRegMap

Method: promoter motif matches that lie in conserved elements or pass the FunTFBS conservation filter

Targets with a functional binding site (FunTFBS) (207):
SapurV1A.0002s0500 SapurV1A.0003s0820 SapurV1A.0004s0930 SapurV1A.0005s0420 SapurV1A.0005s0620 SapurV1A.0005s1130 SapurV1A.0006s0850 SapurV1A.0007s1080 SapurV1A.0009s0900 SapurV1A.0010s0230 SapurV1A.0010s0810 SapurV1A.0011s0080 SapurV1A.0011s0580 SapurV1A.0012s0570 SapurV1A.0012s0610 SapurV1A.0012s0670 SapurV1A.0013s0660 SapurV1A.0014s0250 SapurV1A.0014s0870 SapurV1A.0016s0230 SapurV1A.0016s0520 SapurV1A.0024s0740 SapurV1A.0024s0750 SapurV1A.0026s0250 SapurV1A.0028s0340
SapurV1A.0029s0600 SapurV1A.0031s0190 SapurV1A.0032s0090 SapurV1A.0032s0450 SapurV1A.0033s0190 SapurV1A.0037s0530 SapurV1A.0038s0340 SapurV1A.0039s0690 SapurV1A.0042s0660 SapurV1A.0051s0090 SapurV1A.0059s0540 SapurV1A.0061s0180 SapurV1A.0066s0290 SapurV1A.0070s0390 SapurV1A.0072s0240 SapurV1A.0075s0130 SapurV1A.0077s0180 SapurV1A.0081s0440 SapurV1A.0094s0480 SapurV1A.0095s0630 SapurV1A.0101s0110 SapurV1A.0105s0140 SapurV1A.0108s0010 SapurV1A.0111s0080 SapurV1A.0114s0250
SapurV1A.0120s0210 SapurV1A.0122s0400 SapurV1A.0124s0350 SapurV1A.0126s0370 SapurV1A.0127s0020 SapurV1A.0131s0370 SapurV1A.0133s0190 SapurV1A.0135s0090 SapurV1A.0139s0170 SapurV1A.0140s0190 SapurV1A.0142s0320 SapurV1A.0146s0050 SapurV1A.0147s0070 SapurV1A.0152s0250 SapurV1A.0162s0230 SapurV1A.0162s0420 SapurV1A.0163s0430 SapurV1A.0163s0470 SapurV1A.0177s0110 SapurV1A.0186s0250 SapurV1A.0190s0220 SapurV1A.0197s0160 SapurV1A.0231s0170 SapurV1A.0231s0350 SapurV1A.0233s0370
SapurV1A.0236s0230 SapurV1A.0238s0020 SapurV1A.0251s0220 SapurV1A.0252s0280 SapurV1A.0256s0180 SapurV1A.0261s0180 SapurV1A.0262s0270 SapurV1A.0263s0390 SapurV1A.0265s0140 SapurV1A.0266s0350 SapurV1A.0266s0370 SapurV1A.0267s0060 SapurV1A.0276s0260 SapurV1A.0289s0310 SapurV1A.0289s0370 SapurV1A.0292s0180 SapurV1A.0306s0260 SapurV1A.0309s0130 SapurV1A.0325s0210 SapurV1A.0327s0140 SapurV1A.0331s0210 SapurV1A.0337s0070 SapurV1A.0340s0120 SapurV1A.0341s0140 SapurV1A.0348s0080
SapurV1A.0352s0270 SapurV1A.0353s0110 SapurV1A.0354s0030 SapurV1A.0361s0230 SapurV1A.0361s0310 SapurV1A.0362s0150 SapurV1A.0367s0220 SapurV1A.0370s0130 SapurV1A.0374s0070 SapurV1A.0384s0080 SapurV1A.0417s0150 SapurV1A.0418s0240 SapurV1A.0445s0230 SapurV1A.0449s0180 SapurV1A.0452s0110 SapurV1A.0456s0260 SapurV1A.0464s0190 SapurV1A.0477s0130 SapurV1A.0477s0160 SapurV1A.0489s0030 SapurV1A.0499s0090 SapurV1A.0520s0110 SapurV1A.0520s0120 SapurV1A.0532s0150 SapurV1A.0535s0070
SapurV1A.0544s0020 SapurV1A.0547s0040 SapurV1A.0548s0160 SapurV1A.0596s0140 SapurV1A.0598s0030 SapurV1A.0602s0160 SapurV1A.0608s0130 SapurV1A.0620s0170 SapurV1A.0657s0040 SapurV1A.0668s0040 SapurV1A.0684s0130 SapurV1A.0690s0040 SapurV1A.0693s0160 SapurV1A.0696s0060 SapurV1A.0709s0060 SapurV1A.0710s0150 SapurV1A.0716s0010 SapurV1A.0729s0020 SapurV1A.0768s0170 SapurV1A.0772s0040 SapurV1A.0783s0180 SapurV1A.0800s0050 SapurV1A.0801s0170 SapurV1A.0805s0100 SapurV1A.0817s0090
SapurV1A.0825s0100 SapurV1A.0839s0060 SapurV1A.0853s0080 SapurV1A.0875s0050 SapurV1A.0919s0130 SapurV1A.0923s0160 SapurV1A.0928s0080 SapurV1A.0928s0090 SapurV1A.0937s0030 SapurV1A.0948s0070 SapurV1A.0969s0040 SapurV1A.0977s0050 SapurV1A.1013s0080 SapurV1A.1056s0060 SapurV1A.1078s0090 SapurV1A.1090s0040 SapurV1A.1092s0020 SapurV1A.1100s0100 SapurV1A.1111s0050 SapurV1A.1151s0090 SapurV1A.1236s0080 SapurV1A.1237s0080 SapurV1A.1318s0010 SapurV1A.1334s0040 SapurV1A.1386s0010
SapurV1A.1388s0020 SapurV1A.1412s0100 SapurV1A.1412s0110 SapurV1A.1480s0030 SapurV1A.1543s0010 SapurV1A.1553s0020 SapurV1A.1557s0030 SapurV1A.1571s0090 SapurV1A.1620s0010 SapurV1A.1638s0070 SapurV1A.1646s0020 SapurV1A.1745s0030 SapurV1A.1755s0010 SapurV1A.2045s0020 SapurV1A.2062s0060 SapurV1A.2070s0020 SapurV1A.2256s0010 SapurV1A.2349s0030 SapurV1A.2437s0020 SapurV1A.2454s0030 SapurV1A.2745s0010 SapurV1A.2780s0010 SapurV1A.2804s0010 SapurV1A.2832s0010 SapurV1A.2843s0020
SapurV1A.2846s0010 SapurV1A.2848s0020 SapurV1A.2987s0020 SapurV1A.3208s0030 SapurV1A.3390s0020 SapurV1A.3663s0010 SapurV1A.3696s0010

Targets with a motif in a conserved element (272):
SapurV1A.0001s0940, SapurV1A.0001s1460, SapurV1A.0001s2370, SapurV1A.0002s0810, SapurV1A.0003s0300, SapurV1A.0003s0350, SapurV1A.0003s0530, SapurV1A.0004s0080, SapurV1A.0004s0900, SapurV1A.0006s1260, SapurV1A.0009s0610, SapurV1A.0010s1050, SapurV1A.0013s0400, SapurV1A.0013s0970, SapurV1A.0014s0420, SapurV1A.0015s0980, SapurV1A.0016s0700, SapurV1A.0017s1030, SapurV1A.0019s0040, SapurV1A.0019s1020, SapurV1A.0021s0300, SapurV1A.0021s0370, SapurV1A.0023s0160, SapurV1A.0023s0380, SapurV1A.0025s0150,
SapurV1A.0027s0810, SapurV1A.0027s0840, SapurV1A.0029s0180, SapurV1A.0030s0270, SapurV1A.0032s0290, SapurV1A.0033s0310, SapurV1A.0036s0160, SapurV1A.0036s0500, SapurV1A.0036s0680, SapurV1A.0037s0370, SapurV1A.0037s0410, SapurV1A.0038s0910, SapurV1A.0039s0380, SapurV1A.0041s0530, SapurV1A.0042s0250, SapurV1A.0043s0130, SapurV1A.0043s0710, SapurV1A.0043s0920, SapurV1A.0043s0930, SapurV1A.0044s0250, SapurV1A.0044s0410, SapurV1A.0045s0340, SapurV1A.0045s0540, SapurV1A.0046s0260, SapurV1A.0046s0450,
SapurV1A.0048s0820, SapurV1A.0051s0300, SapurV1A.0054s0430, SapurV1A.0054s0630, SapurV1A.0055s0020, SapurV1A.0056s0280, SapurV1A.0062s0310, SapurV1A.0068s0630, SapurV1A.0070s0430, SapurV1A.0071s0610, SapurV1A.0075s0140, SapurV1A.0076s0320, SapurV1A.0079s0450, SapurV1A.0085s0450, SapurV1A.0086s0160, SapurV1A.0087s0040, SapurV1A.0088s0610, SapurV1A.0093s0580, SapurV1A.0096s0480, SapurV1A.0099s0220, SapurV1A.0103s0090, SapurV1A.0104s0350, SapurV1A.0105s0020, SapurV1A.0106s0480, SapurV1A.0110s0280,
SapurV1A.0111s0140, SapurV1A.0112s0200, SapurV1A.0115s0230, SapurV1A.0117s0410, SapurV1A.0118s0320, SapurV1A.0120s0400, SapurV1A.0123s0100, SapurV1A.0124s0120, SapurV1A.0125s0370, SapurV1A.0128s0180, SapurV1A.0128s0420, SapurV1A.0132s0090, SapurV1A.0134s0090, SapurV1A.0134s0180, SapurV1A.0137s0120, SapurV1A.0138s0040, SapurV1A.0141s0120, SapurV1A.0151s0070, SapurV1A.0153s0530, SapurV1A.0162s0220, SapurV1A.0162s0310, SapurV1A.0165s0030, SapurV1A.0166s0070, SapurV1A.0168s0050, SapurV1A.0169s0110,
SapurV1A.0175s0070, SapurV1A.0179s0110, SapurV1A.0180s0340, SapurV1A.0184s0410, SapurV1A.0188s0520, SapurV1A.0189s0010, SapurV1A.0189s0140, SapurV1A.0190s0180, SapurV1A.0191s0340, SapurV1A.0192s0030, SapurV1A.0196s0080, SapurV1A.0196s0390, SapurV1A.0198s0320, SapurV1A.0199s0040, SapurV1A.0208s0160, SapurV1A.0210s0110, SapurV1A.0214s0020, SapurV1A.0214s0070, SapurV1A.0218s0020, SapurV1A.0218s0360, SapurV1A.0231s0380, SapurV1A.0232s0020, SapurV1A.0237s0130, SapurV1A.0237s0500, SapurV1A.0239s0380,
SapurV1A.0242s0150, SapurV1A.0245s0010, SapurV1A.0246s0090, SapurV1A.0249s0090, SapurV1A.0252s0390, SapurV1A.0258s0200, SapurV1A.0259s0130, SapurV1A.0260s0050, SapurV1A.0260s0170, SapurV1A.0262s0330, SapurV1A.0263s0120, SapurV1A.0264s0270, SapurV1A.0280s0080, SapurV1A.0284s0080, SapurV1A.0287s0030, SapurV1A.0287s0220, SapurV1A.0308s0230, SapurV1A.0320s0020, SapurV1A.0320s0030, SapurV1A.0330s0090, SapurV1A.0332s0040, SapurV1A.0337s0040, SapurV1A.0344s0280, SapurV1A.0351s0060, SapurV1A.0353s0120,
SapurV1A.0354s0060, SapurV1A.0362s0220, SapurV1A.0365s0110, SapurV1A.0379s0090, SapurV1A.0379s0130, SapurV1A.0388s0050, SapurV1A.0396s0090, SapurV1A.0403s0010, SapurV1A.0405s0160, SapurV1A.0418s0190, SapurV1A.0425s0140, SapurV1A.0430s0220, SapurV1A.0444s0130, SapurV1A.0445s0130, SapurV1A.0453s0100, SapurV1A.0455s0120, SapurV1A.0455s0140, SapurV1A.0456s0290, SapurV1A.0466s0110, SapurV1A.0476s0200, SapurV1A.0480s0250, SapurV1A.0498s0130, SapurV1A.0517s0200, SapurV1A.0517s0210, SapurV1A.0535s0030,
SapurV1A.0535s0040, SapurV1A.0535s0050, SapurV1A.0539s0230, SapurV1A.0547s0050, SapurV1A.0554s0080, SapurV1A.0554s0290, SapurV1A.0586s0140, SapurV1A.0590s0060, SapurV1A.0593s0160, SapurV1A.0595s0140, SapurV1A.0604s0190, SapurV1A.0637s0090, SapurV1A.0638s0120, SapurV1A.0650s0070, SapurV1A.0662s0040, SapurV1A.0674s0020, SapurV1A.0681s0120, SapurV1A.0684s0140, SapurV1A.0695s0030, SapurV1A.0709s0010, SapurV1A.0721s0010, SapurV1A.0730s0010, SapurV1A.0730s0170, SapurV1A.0733s0120, SapurV1A.0736s0180,
SapurV1A.0744s0190, SapurV1A.0769s0010, SapurV1A.0785s0090, SapurV1A.0790s0090, SapurV1A.0791s0120, SapurV1A.0806s0010, SapurV1A.0807s0060, SapurV1A.0822s0070, SapurV1A.0825s0140, SapurV1A.0829s0130, SapurV1A.0845s0060, SapurV1A.0855s0070, SapurV1A.0860s0080, SapurV1A.0874s0020, SapurV1A.0899s0120, SapurV1A.0924s0030, SapurV1A.0948s0150, SapurV1A.0952s0110, SapurV1A.0988s0090, SapurV1A.1001s0020, SapurV1A.1016s0050, SapurV1A.1023s0080, SapurV1A.1072s0010, SapurV1A.1078s0060, SapurV1A.1098s0150,
SapurV1A.1110s0060, SapurV1A.1112s0060, SapurV1A.1124s0040, SapurV1A.1134s0010, SapurV1A.1205s0080, SapurV1A.1207s0060, SapurV1A.1244s0030, SapurV1A.1265s0070, SapurV1A.1273s0020, SapurV1A.1284s0010, SapurV1A.1319s0010, SapurV1A.1334s0070, SapurV1A.1350s0040, SapurV1A.1368s0080, SapurV1A.1426s0030, SapurV1A.1464s0040, SapurV1A.1600s0020, SapurV1A.1647s0010, SapurV1A.1648s0020, SapurV1A.1680s0040, SapurV1A.1686s0010, SapurV1A.1742s0010, SapurV1A.1853s0040, SapurV1A.1916s0060, SapurV1A.2004s0020,
SapurV1A.2028s0010, SapurV1A.2117s0040, SapurV1A.2248s0010, SapurV1A.2281s0010, SapurV1A.2308s0050, SapurV1A.2383s0010, SapurV1A.2521s0020, SapurV1A.2560s0010, SapurV1A.2583s0010, SapurV1A.2597s0020, SapurV1A.2656s0020, SapurV1A.2684s0030, SapurV1A.2735s0030, SapurV1A.3122s0010, SapurV1A.3188s0010, SapurV1A.3302s0010, SapurV1A.3334s0020, SapurV1A.3550s0010, SapurV1A.3637s0010, SapurV1A.3713s0010, SapurV1A.3781s0010, SapurV1A.3957s0020
